Brassica oleracea var. botrytis (part 4 of 5)

GT116
  BOLND125_C06P009480.1_BOLND125_V1 [CAN7083583.1]
  BOLND125_C03P091000.1_BOLND125_V1 [CAN6989167.1]
  BOLND125_C02P059160.1_BOLND125_V1 [CAN7002278.1]
  BOLND125_C08P011950.1_BOLND125_V1 [CAN7055731.1]
  BOLND125_C07P030620.1_BOLND125_V1 [CAN7079044.1]
  BOLND125_C07P066330.1_BOLND125_V1 [CAN7082615.1]
  BOLND125_C09P041730.1_BOLND125_V1 [CAN7030300.1]
  BOLND125_C03P072320.1_BOLND125_V1 [CAN6985439.1]
  BOLND125_C04P067980.1_BOLND125_V1 [CAN7019232.1]
  BOLND125_C06P012910.1_BOLND125_V1 [CAN7083926.1]
  BOLND125_C03P019520.1_BOLND125_V1 [CAN6976925.1]
  BOLND125_C07P030640.1_BOLND125_V1 (fragment) [CAN7079046.1]
  BOLND125_C02P063330.1_BOLND125_V1 [CAN7003112.1]
  BOLND125_C07P016670.1_BOLND125_V1 [CAN7077649.1]
  BOLND125_C05P029620.1_BOLND125_V1 [CAN7044266.1]
GTnc
  BOLND125_C01P001900.1_BOLND125_V1 [CAN7068441.1]
  BOLND125_C01P011210.1_BOLND125_V1 [CAN7070215.1]
  BOLND125_C05P024950.1_BOLND125_V1 [CAN7043332.1]
  BOLND125_C02P025610.1_BOLND125_V1 [CAN6995567.1]
  BOLND125_C03P088550.1_BOLND125_V1 [CAN6988677.1]
  BOLND125_C03P039950.1_BOLND125_V1 [CAN6981012.1]
  BOLND125_C07P046170.1_BOLND125_V1 (fragment) [CAN7080599.1]
  BOLND125_C06P015110.1_BOLND125_V1 [CAN7084146.1]
  BOLND125_C07P037980.1_BOLND125_V1 [CAN7079780.1]
  BOLND125_C04P032310.1_BOLND125_V1 [CAN7013032.1]
  BOLND125_C02P066710.1_BOLND125_V1 [CAN7003654.1]
  BOLND125_C06P021410.1_BOLND125_V1 (fragment) [CAN7084776.1]
  BOLND125_C05P005620.1_BOLND125_V1 [CAN7039466.1]
  BOLND125_C09P016920.1_BOLND125_V1 [CAN7026189.1]
  BOLND125_C04P028800.1_BOLND125_V1 [CAN7012331.1]
  BOLND125_C08P047760.1_BOLND125_V1 [CAN7062429.1]
  BOLND125_C08P033490.1_BOLND125_V1 [CAN7059575.1]
  BOLND125_C08P047790.1_BOLND125_V1 [CAN7062435.1]
  BOLND125_C01P066350.1_BOLND125_V1 [CAN7075729.1]
PL1
  BOLND125_C02P069680.1_BOLND125_V1 [CAN7003951.1]
  BOLND125_C02P069690.1_BOLND125_V1 (fragment) [CAN7003952.1]
  BOLND125_C08P039760.1_BOLND125_V1 [CAN7060829.1]
  BOLND125_C06P024660.1_BOLND125_V1 [CAN7085101.1]
  BOLND125_C08P027570.1_BOLND125_V1 [CAN7058391.1]
  BOLND125_C08P041610.1_BOLND125_V1 [CAN7061199.1]
  BOLND125_C08P019770.1_BOLND125_V1 [CAN7056831.1]
  BOLND125_C03P008420.1_BOLND125_V1 [CAN6974705.1]
  BOLND125_C04P038450.1_BOLND125_V1 [CAN7014259.1]
  BOLND125_C03P002050.1_BOLND125_V1 (fragment) [CAN6973431.1]
  BOLND125_C06P045470.1_BOLND125_V1 [CAN7087182.1]
  BOLND125_C03P081490.1_BOLND125_V1 [CAN6987266.1]
  BOLND125_C09P003620.1_BOLND125_V1 [CAN7023530.1]
  BOLND125_C01P025060.1_BOLND125_V1 [CAN7071600.1]
  BOLND125_C09P071320.1_BOLND125_V1 [CAN7036207.1]
  BOLND125_C03P059540.1_BOLND125_V1 [CAN6983462.1]
  BOLND125_C08P010730.1_BOLND125_V1 [CAN7055609.1]
  BOLND125_C09P047780.1_BOLND125_V1 (fragment) [CAN7031510.1]
  BOLND125_C02P063190.1_BOLND125_V1 [CAN7003084.1]
  BOLND125_C04P046140.1_BOLND125_V1 [CAN7015798.1]
  BOLND125_C07P038050.1_BOLND125_V1 [CAN7079787.1]
  BOLND125_C07P034550.1_BOLND125_V1 [CAN7079437.1]
  BOLND125_C08P070930.1_BOLND125_V1 [CAN7066532.1]
  BOLND125_C03P044910.1_BOLND125_V1 (fragment) [CAN6982000.1]
  BOLND125_C05P011820.1_BOLND125_V1 [CAN7040706.1]
  BOLND125_C09P076430.1_BOLND125_V1 (fragment) [CAN7036923.1]
  BOLND125_C08P057780.1_BOLND125_V1 [CAN7064064.1]
  BOLND125_C05P011780.1_BOLND125_V1 [CAN7040698.1]
  BOLND125_C02P007520.1_BOLND125_V1 [CAN6992841.1]
  BOLND125_C06P034440.1_BOLND125_V1 (fragment) [CAN7086079.1]
  BOLND125_C03P040670.1_BOLND125_V1 [CAN6981156.1]
  BOLND125_C05P003110.1_BOLND125_V1 [CAN7038964.1]
  BOLND125_C05P011830.1_BOLND125_V1 [CAN7040708.1]
  BOLND125_C07P011710.1_BOLND125_V1 [CAN7077153.1]
  BOLND125_C01P020420.1_BOLND125_V1 [CAN7071136.1]
  BOLND125_C02P019780.1_BOLND125_V1 [CAN6994401.1]
  BOLND125_C05P068800.1_BOLND125_V1 [CAN7051397.1]
  BOLND125_C02P046620.1_BOLND125_V1 (fragment) [CAN6999769.1]
  BOLND125_C05P056280.1_BOLND125_V1 [CAN7048893.1]
  BOLND125_C06P042290.1_BOLND125_V1 [CAN7086864.1]
  BOLND125_C03P002040.1_BOLND125_V1 (fragment) [CAN6973429.1]
  BOLND125_C09P076440.1_BOLND125_V1 (fragment) [CAN7036924.1]
  BOLND125_C02P028490.1_BOLND125_V1 [CAN6996143.1]
  BOLND125_C04P045590.1_BOLND125_V1 [CAN7015688.1]
  BOLND125_C09P065970.1_BOLND125_V1 [CAN7035137.1]
  BOLND125_C09P009380.1_BOLND125_V1 [CAN7024681.1]
  BOLND125_C08P006570.1_BOLND125_V1 [CAN7054907.1]
  BOLND125_C07P050140.1_BOLND125_V1 [CAN7080996.1]
  BOLND125_C02P020190.1_BOLND125_V1 [CAN6994483.1]
  BOLND125_C09P032310.1_BOLND125_V1 [CAN7028459.1]
  BOLND125_C05P066900.1_BOLND125_V1 [CAN7051017.1]
  BOLND125_C06P023090.1_BOLND125_V1 [CAN7084944.1]
  BOLND125_C05P011740.1_BOLND125_V1 [CAN7040690.1]
  BOLND125_C05P011750.1_BOLND125_V1 [CAN7040692.1]
  BOLND125_C02P066760.1_BOLND125_V1 [CAN7003659.1]
  BOLND125_C05P012950.1_BOLND125_V1 (fragment) [CAN7040932.1]
  BOLND125_C07P056620.1_BOLND125_V1 [CAN7081644.1]
  BOLND125_C09P005000.1_BOLND125_V1 [CAN7023806.1]
  BOLND125_C04P077570.1_BOLND125_V1 (fragment) [CAN7021150.1]
  BOLND125_C05P011790.1_BOLND125_V1 [CAN7040700.1]
PL4
  BOLND125_C03P076140.1_BOLND125_V1 [CAN6986196.1]
  BOLND125_C06P028220.1_BOLND125_V1 [CAN7085457.1]
  BOLND125_C04P056130.1_BOLND125_V1 [CAN7017645.1]
  BOLND125_C01P001340.1_BOLND125_V1 [CAN7068329.1]
  BOLND125_C05P008490.1_BOLND125_V1 [CAN7040040.1]
  BOLND125_C01P024730.1_BOLND125_V1 [CAN7071567.1]
  BOLND125_C08P024210.1_BOLND125_V1 [CAN7057719.1]
  BOLND125_C08P052140.1_BOLND125_V1 [CAN7063305.1]
  BOLND125_C05P008470.1_BOLND125_V1 [CAN7040036.1]
  BOLND125_C05P008460.1_BOLND125_V1 [CAN7040034.1]
PL4+PL4
  BOLND125_C03P076220.1_BOLND125_V1 [CAN6986212.1]
CE8
  BOLND125_C03P033030.1_BOLND125_V1 [CAN6979628.1]
  BOLND125_C02P004190.1_BOLND125_V1 [CAN6992175.1]
  BOLND125_C09P024290.1_BOLND125_V1 [CAN7027657.1]
  BOLND125_C08P070550.1_BOLND125_V1 (fragment) [CAN7066456.1]
  BOLND125_C04P032750.1_BOLND125_V1 (fragment) [CAN7013120.1]
  BOLND125_C08P047320.1_BOLND125_V1 [CAN7062341.1]
  BOLND125_C06P017370.1_BOLND125_V1 [CAN7084372.1]
  BOLND125_C08P035320.1_BOLND125_V1 [CAN7059941.1]
  BOLND125_C05P070220.1_BOLND125_V1 [CAN7051681.1]
  BOLND125_C02P010910.1_BOLND125_V1 [CAN6993303.1]
  BOLND125_C07P043550.1_BOLND125_V1 [CAN7080337.1]
  BOLND125_C03P084630.1_BOLND125_V1 [CAN6987893.1]
  BOLND125_C01P042330.1_BOLND125_V1 (fragment) [CAN7073327.1]
  BOLND125_C02P012020.1_BOLND125_V1 [CAN6993414.1]
  BOLND125_C01P013630.1_BOLND125_V1 (fragment) [CAN7070457.1]
  BOLND125_C01P005630.1_BOLND125_V1 [CAN7069187.1]
  BOLND125_C05P070230.1_BOLND125_V1 [CAN7051683.1]
  BOLND125_C07P062230.1_BOLND125_V1 [CAN7082205.1]
  BOLND125_C03P030400.1_BOLND125_V1 [CAN6979102.1]
  BOLND125_C02P037430.1_BOLND125_V1 [CAN6997931.1]
  BOLND125_C02P020340.1_BOLND125_V1 [CAN6994513.1]
  BOLND125_C09P049610.1_BOLND125_V1 [CAN7031876.1]
  BOLND125_C03P033010.1_BOLND125_V1 [CAN6979624.1]
  BOLND125_C09P043350.1_BOLND125_V1 (fragment) [CAN7030624.1]
  BOLND125_C01P042500.1_BOLND125_V1 (fragment) [CAN7073344.1]
  BOLND125_C09P071020.1_BOLND125_V1 [CAN7036147.1]
  BOLND125_C05P001480.1_BOLND125_V1 [CAN7038638.1]
  BOLND125_C01P058750.1_BOLND125_V1 (fragment) [CAN7074969.1]
  BOLND125_C09P001850.1_BOLND125_V1 [CAN7023176.1]
  BOLND125_C02P004240.1_BOLND125_V1 [CAN6992185.1]
  BOLND125_C08P025530.1_BOLND125_V1 [CAN7057983.1]
  BOLND125_C01P058710.1_BOLND125_V1 (fragment) [CAN7074965.1]
  BOLND125_C06P030710.1_BOLND125_V1 [CAN7085706.1]
  BOLND125_C03P048500.1_BOLND125_V1 [CAN6982358.1]
  BOLND125_C02P003240.1_BOLND125_V1 [CAN6991985.1]
  BOLND125_C04P076040.1_BOLND125_V1 [CAN7020844.1]
  BOLND125_C09P001870.1_BOLND125_V1 [CAN7023180.1]
  BOLND125_C05P061510.1_BOLND125_V1 [CAN7049939.1]
  BOLND125_C03P048480.1_BOLND125_V1 [CAN6982356.1]
  BOLND125_C03P042910.1_BOLND125_V1 [CAN6981604.1]
  BOLND125_C01P057630.1_BOLND125_V1 (fragment) [CAN7074857.1]
  BOLND125_C09P000190.1_BOLND125_V1 (fragment) [CAN7022844.1]
  BOLND125_C09P071030.1_BOLND125_V1 (fragment) [CAN7036149.1]
  BOLND125_C02P026110.1_BOLND125_V1 (fragment) [CAN6995667.1]
  BOLND125_C08P053060.1_BOLND125_V1 [CAN7063489.1]
  BOLND125_C03P005260.1_BOLND125_V1 (fragment) [CAN6974073.1]
  BOLND125_C01P062780.1_BOLND125_V1 (fragment) [CAN7075372.1]
  BOLND125_C03P062040.1_BOLND125_V1 [CAN6983712.1]
  BOLND125_C03P065560.1_BOLND125_V1 [CAN6984087.1]
  BOLND125_C08P016930.1_BOLND125_V1 [CAN7056263.1]
  BOLND125_C09P072950.1_BOLND125_V1 [CAN7036533.1]
  BOLND125_C01P062900.1_BOLND125_V1 [CAN7075384.1]
  BOLND125_C04P078590.1_BOLND125_V1 [CAN7021354.1]
  BOLND125_C05P023750.1_BOLND125_V1 [CAN7043092.1]
  BOLND125_C02P022910.1_BOLND125_V1 (fragment) [CAN6995027.1]
  BOLND125_C01P062770.1_BOLND125_V1 [CAN7075371.1]
  BOLND125_C03P019160.1_BOLND125_V1 [CAN6976853.1]
  BOLND125_C01P036460.1_BOLND125_V1 [CAN7072740.1]
  BOLND125_C03P043750.1_BOLND125_V1 [CAN6981772.1]
  BOLND125_C04P034770.1_BOLND125_V1 [CAN7013524.1]
  BOLND125_C08P048740.1_BOLND125_V1 [CAN7062625.1]
  BOLND125_C09P046040.1_BOLND125_V1 [CAN7031162.1]
  BOLND125_C01P058690.1_BOLND125_V1 [CAN7074963.1]
  BOLND125_C01P057610.1_BOLND125_V1 (fragment) [CAN7074855.1]
  BOLND125_C08P009220.1_BOLND125_V1 (fragment) [CAN7055437.1]
  BOLND125_C01P065250.1_BOLND125_V1 [CAN7075619.1]
  BOLND125_C08P045790.1_BOLND125_V1 [CAN7062035.1]
  BOLND125_C07P047720.1_BOLND125_V1 [CAN7080754.1]
  BOLND125_C03P004130.1_BOLND125_V1 [CAN6973847.1]
  BOLND125_C09P004190.1_BOLND125_V1 [CAN7023644.1]
  BOLND125_C04P006400.1_BOLND125_V1 [CAN7007851.1]
  BOLND125_C03P002720.1_BOLND125_V1 [CAN6973565.1]
  BOLND125_C06P017360.1_BOLND125_V1 [CAN7084371.1]
  BOLND125_C01P066100.1_BOLND125_V1 [CAN7075704.1]
  BOLND125_C09P001860.1_BOLND125_V1 [CAN7023178.1]
  BOLND125_C03P045780.1_BOLND125_V1 [CAN6982087.1]
  BOLND125_C05P070240.1_BOLND125_V1 [CAN7051685.1]
  BOLND125_C03P036990.1_BOLND125_V1 [CAN6980420.1]
  BOLND125_C09P005910.1_BOLND125_V1 [CAN7023987.1]
  BOLND125_C04P000300.1_BOLND125_V1 [CAN7006645.1]
  BOLND125_C09P024340.1_BOLND125_V1 (fragment) [CAN7027662.1]
  BOLND125_C09P072940.1_BOLND125_V1 [CAN7036531.1]
  BOLND125_C08P060070.1_BOLND125_V1 [CAN7064360.1]
  BOLND125_C04P077530.1_BOLND125_V1 [CAN7021142.1]
  BOLND125_C09P010140.1_BOLND125_V1 [CAN7024833.1]
  BOLND125_C07P039790.1_BOLND125_V1 [CAN7079961.1]
  BOLND125_C03P087710.1_BOLND125_V1 [CAN6988509.1]
  BOLND125_C03P031340.1_BOLND125_V1 [CAN6979290.1]
  BOLND125_C01P062880.1_BOLND125_V1 (fragment) [CAN7075382.1]
  BOLND125_C04P000950.1_BOLND125_V1 [CAN7006775.1]
  BOLND125_C01P058700.1_BOLND125_V1 (fragment) [CAN7074964.1]
  BOLND125_C02P003230.1_BOLND125_V1 [CAN6991983.1]
  BOLND125_C06P010250.1_BOLND125_V1 [CAN7083660.1]
  BOLND125_C02P019920.1_BOLND125_V1 [CAN6994429.1]
  BOLND125_C09P043370.1_BOLND125_V1 [CAN7030628.1]
  BOLND125_C09P010100.1_BOLND125_V1 [CAN7024825.1]
  BOLND125_C09P060310.1_BOLND125_V1 [CAN7034016.1]
  BOLND125_C04P012700.1_BOLND125_V1 [CAN7009111.1]
  BOLND125_C02P069960.1_BOLND125_V1 [CAN7003979.1]
  BOLND125_C01P022660.1_BOLND125_V1 [CAN7071360.1]
  BOLND125_C03P002730.1_BOLND125_V1 [CAN6973567.1]
  BOLND125_C07P043740.1_BOLND125_V1 (fragment) [CAN7080356.1]
  BOLND125_C04P054850.1_BOLND125_V1 [CAN7017517.1]
  BOLND125_C02P025160.1_BOLND125_V1 [CAN6995477.1]
  BOLND125_C03P056980.1_BOLND125_V1 [CAN6983206.1]
  BOLND125_C02P011510.1_BOLND125_V1 (fragment) [CAN6993363.1]
  BOLND125_C05P058070.1_BOLND125_V1 [CAN7049251.1]
  BOLND125_C01P008470.1_BOLND125_V1 [CAN7069755.1]
  BOLND125_C04P031590.1_BOLND125_V1 [CAN7012888.1]
  BOLND125_C03P005210.1_BOLND125_V1 [CAN6974063.1]
  BOLND125_C01P058790.1_BOLND125_V1 (fragment) [CAN7074973.1]
  BOLND125_C05P069080.1_BOLND125_V1 [CAN7051453.1]
  BOLND125_C04P078880.1_BOLND125_V1 [CAN7021412.1]
  BOLND125_C07P032440.1_BOLND125_V1 [CAN7079226.1]
  BOLND125_C09P075610.1_BOLND125_V1 [CAN7036841.1]
  BOLND125_C03P069030.1_BOLND125_V1 [CAN6984781.1]
  BOLND125_C05P003940.1_BOLND125_V1 [CAN7039130.1]
  BOLND125_C02P060790.1_BOLND125_V1 [CAN7002604.1]
  BOLND125_C04P004330.1_BOLND125_V1 [CAN7007437.1]
  BOLND125_C01P047110.1_BOLND125_V1 [CAN7073805.1]
CE11
  BOLND125_C03P070850.1_BOLND125_V1 [CAN6985145.1]
CE13
  BOLND125_C02P057970.1_BOLND125_V1 [CAN7002040.1]
  BOLND125_C01P017470.1_BOLND125_V1 [CAN7070841.1]
  BOLND125_C04P001240.1_BOLND125_V1 [CAN7006833.1]
  BOLND125_C01P063930.1_BOLND125_V1 [CAN7075487.1]
  BOLND125_C07P005160.1_BOLND125_V1 [CAN7076499.1]
  BOLND125_C04P031610.1_BOLND125_V1 [CAN7012892.1]
  BOLND125_C09P006270.1_BOLND125_V1 [CAN7024059.1]
  BOLND125_C06P005470.1_BOLND125_V1 [CAN7083182.1]
  BOLND125_C09P024730.1_BOLND125_V1 [CAN7027701.1]
  BOLND125_C03P079670.1_BOLND125_V1 [CAN6986902.1]
  BOLND125_C07P043910.1_BOLND125_V1 [CAN7080373.1]
  BOLND125_C01P017480.1_BOLND125_V1 [CAN7070842.1]
  BOLND125_C03P079640.1_BOLND125_V1 [CAN6986896.1]
  BOLND125_C02P023290.1_BOLND125_V1 [CAN6995103.1]
  BOLND125_C08P048640.1_BOLND125_V1 [CAN7062605.1]
  BOLND125_C08P023930.1_BOLND125_V1 (fragment) [CAN7057663.1]
  BOLND125_C02P073800.1_BOLND125_V1 [CAN7004404.1]
  BOLND125_C07P046150.1_BOLND125_V1 [CAN7080597.1]
  BOLND125_C08P023940.1_BOLND125_V1 [CAN7057665.1]
  BOLND125_C05P070010.1_BOLND125_V1 [CAN7051639.1]
  BOLND125_C05P066970.1_BOLND125_V1 [CAN7051031.1]
  BOLND125_C03P043150.1_BOLND125_V1 [CAN6981652.1]
CEnc
  BOLND125_C07P029810.1_BOLND125_V1 [CAN7078963.1]
  BOLND125_C09P029220.1_BOLND125_V1 [CAN7028150.1]
  BOLND125_C03P073480.1_BOLND125_V1 [CAN6985671.1]
  BOLND125_C07P052790.1_BOLND125_V1 [CAN7081261.1]
  BOLND125_C07P015250.1_BOLND125_V1 [CAN7077507.1]
  BOLND125_C07P015160.1_BOLND125_V1 [CAN7077498.1]
  BOLND125_C07P015240.1_BOLND125_V1 [CAN7077506.1]
AA1
  BOLND125_C04P023330.1_BOLND125_V1 [CAN7011237.1]
  BOLND125_C09P075120.1_BOLND125_V1 [CAN7036792.1]
  BOLND125_C02P012300.1_BOLND125_V1 [CAN6993442.1]
  BOLND125_C07P040780.1_BOLND125_V1 (fragment) [CAN7080060.1]
  BOLND125_C02P002380.1_BOLND125_V1 [CAN6991813.1]
  BOLND125_C09P056160.1_BOLND125_V1 [CAN7033186.1]
  BOLND125_C08P029310.1_BOLND125_V1 [CAN7058739.1]
  BOLND125_C02P012310.1_BOLND125_V1 [CAN6993443.1]
  BOLND125_C07P065520.1_BOLND125_V1 (fragment) [CAN7082534.1]
  BOLND125_C09P054480.1_BOLND125_V1 [CAN7032850.1]
  BOLND125_C05P047650.1_BOLND125_V1 (fragment) [CAN7047261.1]
  BOLND125_C03P000730.1_BOLND125_V1 [CAN6973167.1]
  BOLND125_C04P071970.1_BOLND125_V1 [CAN7020030.1]
  BOLND125_C05P065180.1_BOLND125_V1 (fragment) [CAN7050673.1]
  BOLND125_C02P068940.1_BOLND125_V1 [CAN7003877.1]
  BOLND125_C09P077330.1_BOLND125_V1 [CAN7037013.1]
  BOLND125_C02P000700.1_BOLND125_V1 (fragment) [CAN6991478.1]
  BOLND125_C04P063900.1_BOLND125_V1 [CAN7018422.1]
  BOLND125_C04P007430.1_BOLND125_V1 [CAN7008057.1]
  BOLND125_C05P059470.1_BOLND125_V1 (fragment) [CAN7049531.1]
  BOLND125_C04P073980.1_BOLND125_V1 [CAN7020432.1]
  BOLND125_C02P000590.1_BOLND125_V1 [CAN6991456.1]
  BOLND125_C05P015920.1_BOLND125_V1 [CAN7041526.1]
  BOLND125_C02P001250.1_BOLND125_V1 [CAN6991588.1]
  BOLND125_C04P010300.1_BOLND125_V1 [CAN7008631.1]
  BOLND125_C03P013620.1_BOLND125_V1 [CAN6975745.1]
  BOLND125_C09P058640.1_BOLND125_V1 [CAN7033682.1]
  BOLND125_C09P071270.1_BOLND125_V1 [CAN7036197.1]
  BOLND125_C02P015070.1_BOLND125_V1 [CAN6993719.1]
AA2
  BOLND125_C08P069090.1_BOLND125_V1 [CAN7066164.1]
  BOLND125_C01P003270.1_BOLND125_V1 [CAN7068715.1]
  BOLND125_C08P001680.1_BOLND125_V1 [CAN7053929.1]
  BOLND125_C05P006220.1_BOLND125_V1 [CAN7039586.1]
  BOLND125_C01P063830.1_BOLND125_V1 (fragment) [CAN7075477.1]
  BOLND125_C09P040370.1_BOLND125_V1 [CAN7030028.1]
  BOLND125_C07P061840.1_BOLND125_V1 [CAN7082166.1]
AA3
  BOLND125_C08P043030.1_BOLND125_V1 [CAN7061483.1]
  BOLND125_C09P044130.1_BOLND125_V1 [CAN7030780.1]
  BOLND125_C02P024790.1_BOLND125_V1 [CAN6995403.1]
  BOLND125_C08P026440.1_BOLND125_V1 (fragment) [CAN7058165.1]
  BOLND125_C08P026460.1_BOLND125_V1 [CAN7058169.1]
  BOLND125_C08P057970.1_BOLND125_V1 (fragment) [CAN7064083.1]
  BOLND125_C06P037840.1_BOLND125_V1 [CAN7086419.1]
  BOLND125_C02P040030.1_BOLND125_V1 [CAN6998451.1]
AA3+AA3
  BOLND125_C03P018980.1_BOLND125_V1 [CAN6976817.1]
AA5
  BOLND125_C08P057760.1_BOLND125_V1 [CAN7064062.1]
  BOLND125_C08P030720.1_BOLND125_V1 [CAN7059021.1]
  BOLND125_C02P042950.1_BOLND125_V1 [CAN6999035.1]
  BOLND125_C09P060440.1_BOLND125_V1 (fragment) [CAN7034042.1]
  BOLND125_C02P027880.1_BOLND125_V1 [CAN6996021.1]
  BOLND125_C01P041290.1_BOLND125_V1 [CAN7073223.1]
  BOLND125_C05P012960.1_BOLND125_V1 [CAN7040934.1]
  BOLND125_C07P023570.1_BOLND125_V1 (fragment) [CAN7078339.1]
  BOLND125_C07P023520.1_BOLND125_V1 [CAN7078334.1]
  BOLND125_C05P019150.1_BOLND125_V1 [CAN7042172.1]
  BOLND125_C07P023530.1_BOLND125_V1 [CAN7078335.1]
  BOLND125_C06P023840.1_BOLND125_V1 [CAN7085019.1]
  BOLND125_C02P010800.1_BOLND125_V1 (fragment) [CAN6993292.1]
  BOLND125_C06P044630.1_BOLND125_V1 [CAN7087098.1]
  BOLND125_C08P014060.1_BOLND125_V1 (fragment) [CAN7055942.1]
  BOLND125_C08P063270.1_BOLND125_V1 [CAN7065000.1]
  BOLND125_C08P014050.1_BOLND125_V1 (fragment) [CAN7055941.1]
AA6
  BOLND125_C02P021310.1_BOLND125_V1 [CAN6994707.1]
  BOLND125_C09P027890.1_BOLND125_V1 [CAN7028017.1]
  BOLND125_C09P047840.1_BOLND125_V1 [CAN7031522.1]
  BOLND125_C01P008800.1_BOLND125_V1 [CAN7069821.1]
  BOLND125_C01P002560.1_BOLND125_V1 [CAN7068573.1]
  BOLND125_C02P016450.1_BOLND125_V1 [CAN6993857.1]
  BOLND125_C07P064550.1_BOLND125_V1 (fragment) [CAN7082437.1]
  BOLND125_C09P027720.1_BOLND125_V1 [CAN7028000.1]
  BOLND125_C09P065680.1_BOLND125_V1 (fragment) [CAN7035079.1]
  BOLND125_C03P017280.1_BOLND125_V1 [CAN6976477.1]
  BOLND125_C03P065520.1_BOLND125_V1 (fragment) [CAN6984079.1]
  BOLND125_C01P005180.1_BOLND125_V1 (fragment) [CAN7069097.1]
  BOLND125_C07P036670.1_BOLND125_V1 (fragment) [CAN7079649.1]
AAnc
  BOLND125_C07P012830.1_BOLND125_V1 [CAN7077265.1]
  BOLND125_C05P062890.1_BOLND125_V1 [CAN7050215.1]
  BOLND125_C02P043450.1_BOLND125_V1 [CAN6999135.1]
  BOLND125_C09P011620.1_BOLND125_V1 [CAN7025129.1]
  BOLND125_C02P037190.1_BOLND125_V1 [CAN6997883.1]
  BOLND125_C03P047840.1_BOLND125_V1 [CAN6982292.1]
  BOLND125_C05P011140.1_BOLND125_V1 (fragment) [CAN7040570.1]
  BOLND125_C01P060210.1_BOLND125_V1 [CAN7075115.1]
  BOLND125_C09P044120.1_BOLND125_V1 (fragment) [CAN7030778.1]
  BOLND125_C02P040130.1_BOLND125_V1 [CAN6998471.1]
  BOLND125_C09P050810.1_BOLND125_V1 [CAN7032116.1]
  BOLND125_C03P036840.1_BOLND125_V1 [CAN6980390.1]
  BOLND125_C07P053020.1_BOLND125_V1 [CAN7081284.1]
  BOLND125_C07P066340.1_BOLND125_V1 [CAN7082616.1]
  BOLND125_C05P002540.1_BOLND125_V1 [CAN7038850.1]
CBM18
  BOLND125_C08P040960.1_BOLND125_V1 [CAN7061069.1]
  BOLND125_C03P042480.1_BOLND125_V1 [CAN6981518.1]
  BOLND125_C04P004770.1_BOLND125_V1 [CAN7007525.1]
CBM18+CBM18+GH19
  BOLND125_C03P047140.1_BOLND125_V1 [CAN6982222.1]
CBM18+GH19
  BOLND125_C01P061110.1_BOLND125_V1 [CAN7075205.1]
  BOLND125_C09P025170.1_BOLND125_V1 [CAN7027745.1]
  BOLND125_C03P029480.1_BOLND125_V1 [CAN6978918.1]
  BOLND125_C03P047190.1_BOLND125_V1 [CAN6982227.1]
  BOLND125_C04P004800.1_BOLND125_V1 [CAN7007531.1]
  BOLND125_C04P076610.1_BOLND125_V1 [CAN7020958.1]
  BOLND125_C05P063780.1_BOLND125_V1 [CAN7050393.1]
  BOLND125_C04P014240.1_BOLND125_V1 [CAN7009419.1]
  BOLND125_C03P029440.1_BOLND125_V1 [CAN6978910.1]
  BOLND125_C03P029450.1_BOLND125_V1 [CAN6978912.1]
  BOLND125_C03P029460.1_BOLND125_V1 [CAN6978914.1]
  BOLND125_C03P029520.1_BOLND125_V1 [CAN6978926.1]
  BOLND125_C01P061150.1_BOLND125_V1 [CAN7075209.1]
  BOLND125_C03P029420.1_BOLND125_V1 [CAN6978906.1]
  BOLND125_C08P040990.1_BOLND125_V1 [CAN7061075.1]
  BOLND125_C04P076430.1_BOLND125_V1 [CAN7020922.1]
  BOLND125_C03P022970.1_BOLND125_V1 [CAN6977616.1]
  BOLND125_C04P076600.1_BOLND125_V1 [CAN7020956.1]
  BOLND125_C03P020120.1_BOLND125_V1 [CAN6977046.1]
  BOLND125_C03P029430.1_BOLND125_V1 [CAN6978908.1]
  BOLND125_C04P004790.1_BOLND125_V1 [CAN7007529.1]
CBM20
  BOLND125_C03P000630.1_BOLND125_V1 [CAN6973147.1]
  BOLND125_C02P071800.1_BOLND125_V1 [CAN7004163.1]
  BOLND125_C09P006360.1_BOLND125_V1 [CAN7024077.1]
CBM20+CBM20+GH77
  BOLND125_C04P002470.1_BOLND125_V1 [CAN7007079.1]
CBM22+CBM22+CBM22+CBM22+GH10
  BOLND125_C08P068080.1_BOLND125_V1 [CAN7065962.1]
CBM22+GH10
  BOLND125_C07P062640.1_BOLND125_V1 [CAN7082246.1]
CBM43
  BOLND125_C04P062660.1_BOLND125_V1 (fragment) [CAN7018298.1]
  BOLND125_C02P045890.1_BOLND125_V1 [CAN6999623.1]
  BOLND125_C09P008150.1_BOLND125_V1 [CAN7024435.1]
  BOLND125_C03P035280.1_BOLND125_V1 [CAN6980078.1]
  BOLND125_C07P047170.1_BOLND125_V1 [CAN7080699.1]
  BOLND125_C05P012260.1_BOLND125_V1 [CAN7040794.1]
  BOLND125_C04P008320.1_BOLND125_V1 [CAN7008235.1]
  BOLND125_C04P076680.1_BOLND125_V1 [CAN7020972.1]
  BOLND125_C08P004290.1_BOLND125_V1 [CAN7054451.1]
  BOLND125_C08P023890.1_BOLND125_V1 [CAN7057655.1]
  BOLND125_C03P059430.1_BOLND125_V1 [CAN6983451.1]
  BOLND125_C04P076670.1_BOLND125_V1 [CAN7020970.1]
  BOLND125_C09P033910.1_BOLND125_V1 (fragment) [CAN7028736.1]
  BOLND125_C03P073290.1_BOLND125_V1 [CAN6985633.1]
  BOLND125_C02P068300.1_BOLND125_V1 [CAN7003813.1]
  BOLND125_C05P007890.1_BOLND125_V1 [CAN7039920.1]
  BOLND125_C04P064820.1_BOLND125_V1 [CAN7018600.1]
  BOLND125_C02P063880.1_BOLND125_V1 [CAN7003222.1]
  BOLND125_C08P065940.1_BOLND125_V1 [CAN7065534.1]
  BOLND125_C04P045700.1_BOLND125_V1 [CAN7015710.1]
  BOLND125_C04P046960.1_BOLND125_V1 [CAN7015962.1]
  BOLND125_C02P074460.1_BOLND125_V1 [CAN7004536.1]
  BOLND125_C07P030630.1_BOLND125_V1 [CAN7079045.1]
  BOLND125_C08P045110.1_BOLND125_V1 (fragment) [CAN7061899.1]
  BOLND125_C08P058270.1_BOLND125_V1 [CAN7064113.1]
  BOLND125_C07P019190.1_BOLND125_V1 [CAN7077901.1]
  BOLND125_C09P003020.1_BOLND125_V1 [CAN7023410.1]
  BOLND125_C04P063570.1_BOLND125_V1 [CAN7018389.1]
  BOLND125_C05P029990.1_BOLND125_V1 [CAN7044340.1]
  BOLND125_C09P072120.1_BOLND125_V1 [CAN7036367.1]
  BOLND125_C04P076650.1_BOLND125_V1 [CAN7020966.1]
  BOLND125_C08P058280.1_BOLND125_V1 [CAN7064114.1]
  BOLND125_C03P018500.1_BOLND125_V1 [CAN6976721.1]
  BOLND125_C07P018290.1_BOLND125_V1 (fragment) [CAN7077811.1]
  BOLND125_C08P066850.1_BOLND125_V1 [CAN7065716.1]
  BOLND125_C08P029620.1_BOLND125_V1 [CAN7058801.1]
  BOLND125_C06P027260.1_BOLND125_V1 [CAN7085361.1]
  BOLND125_C07P035300.1_BOLND125_V1 [CAN7079512.1]
  BOLND125_C07P042300.1_BOLND125_V1 (fragment) [CAN7080212.1]
  BOLND125_C06P047330.1_BOLND125_V1 [CAN7087368.1]
  BOLND125_C02P046880.1_BOLND125_V1 [CAN6999821.1]
  BOLND125_C06P041160.1_BOLND125_V1 [CAN7086751.1]
  BOLND125_C03P053800.1_BOLND125_V1 [CAN6982888.1]
  BOLND125_C04P056820.1_BOLND125_V1 (fragment) [CAN7017714.1]
  BOLND125_C08P027240.1_BOLND125_V1 [CAN7058325.1]
  BOLND125_C04P003720.1_BOLND125_V1 [CAN7007315.1]
  BOLND125_C08P006720.1_BOLND125_V1 (fragment) [CAN7054937.1]
  BOLND125_C05P017490.1_BOLND125_V1 [CAN7041840.1]
  BOLND125_C08P036640.1_BOLND125_V1 [CAN7060205.1]
  BOLND125_C07P030650.1_BOLND125_V1 [CAN7079047.1]
  BOLND125_C02P030790.1_BOLND125_V1 [CAN6996603.1]
CBM45+CBM45
  BOLND125_C01P024740.1_BOLND125_V1 [CAN7071568.1]
  BOLND125_C08P019630.1_BOLND125_V1 [CAN7056803.1]
  BOLND125_C07P056440.1_BOLND125_V1 [CAN7081626.1]
  BOLND125_C08P025040.1_BOLND125_V1 [CAN7057885.1]
  BOLND125_C08P060460.1_BOLND125_V1 [CAN7064438.1]
CBM45+CBM45+GH13
  BOLND125_C06P048020.1_BOLND125_V1 [CAN7087437.1]
CBM48
  BOLND125_C09P058570.1_BOLND125_V1 [CAN7033668.1]
  BOLND125_C05P007430.1_BOLND125_V1 [CAN7039828.1]
  BOLND125_C04P049940.1_BOLND125_V1 [CAN7016558.1]
  BOLND125_C08P068570.1_BOLND125_V1 [CAN7066060.1]
  BOLND125_C08P017310.1_BOLND125_V1 [CAN7056339.1]
  BOLND125_C03P040550.1_BOLND125_V1 [CAN6981132.1]
  BOLND125_C02P012390.1_BOLND125_V1 [CAN6993451.1]
  BOLND125_C07P050530.1_BOLND125_V1 [CAN7081035.1]
  BOLND125_C08P023350.1_BOLND125_V1 [CAN7057547.1]
  BOLND125_C05P025190.1_BOLND125_V1 [CAN7043380.1]
  BOLND125_C08P038700.1_BOLND125_V1 [CAN7060617.1]
  BOLND125_C03P040580.1_BOLND125_V1 (fragment) [CAN6981138.1]
  BOLND125_C04P043930.1_BOLND125_V1 [CAN7015356.1]
CBM48+GH13
  BOLND125_C03P034970.1_BOLND125_V1 [CAN6980016.1]
  BOLND125_C04P013010.1_BOLND125_V1 [CAN7009173.1]
  BOLND125_C09P076330.1_BOLND125_V1 [CAN7036913.1]
  BOLND125_C04P070400.1_BOLND125_V1 [CAN7019716.1]
  BOLND125_C08P009470.1_BOLND125_V1 [CAN7055483.1]
  BOLND125_C05P002040.1_BOLND125_V1 [CAN7038750.1]
  BOLND125_C04P007950.1_BOLND125_V1 [CAN7008161.1]
  BOLND125_C09P077120.1_BOLND125_V1 [CAN7036992.1]
CBM50
  BOLND125_C04P067810.1_BOLND125_V1 (fragment) [CAN7019198.1]
  BOLND125_C06P007800.1_BOLND125_V1 [CAN7083415.1]
  BOLND125_C03P090220.1_BOLND125_V1 [CAN6989011.1]
  BOLND125_C06P007830.1_BOLND125_V1 [CAN7083418.1]
CBM50+CBM50
  BOLND125_C03P053460.1_BOLND125_V1 [CAN6982854.1]
  BOLND125_C04P057520.1_BOLND125_V1 (fragment) [CAN7017784.1]
  BOLND125_C07P005000.1_BOLND125_V1 [CAN7076483.1]
CBM53+CBM53+CBM53+GT5
  BOLND125_C08P025870.1_BOLND125_V1 [CAN7058051.1]
CBM53+CBM53+CBM53+GT5+GT31
  BOLND125_C05P010280.1_BOLND125_V1 [CAN7040398.1]
CBM57
  BOLND125_C02P055110.1_BOLND125_V1 [CAN7001467.1]
  BOLND125_C01P006730.1_BOLND125_V1 [CAN7069407.1]
  BOLND125_C05P060740.1_BOLND125_V1 [CAN7049785.1]
  BOLND125_C02P032160.1_BOLND125_V1 [CAN6996877.1]
  BOLND125_C06P032920.1_BOLND125_V1 (fragment) [CAN7085927.1]
  BOLND125_C03P048880.1_BOLND125_V1 [CAN6982396.1]
CBM57+CBMnc
  BOLND125_C06P020510.1_BOLND125_V1 [CAN7084686.1]
  BOLND125_C01P000440.1_BOLND125_V1 [CAN7068149.1]
CBM95+GT92
  BOLND125_C07P028360.1_BOLND125_V1 [CAN7078818.1]
  BOLND125_C03P022040.1_BOLND125_V1 [CAN6977430.1]
  BOLND125_C04P016930.1_BOLND125_V1 [CAN7009957.1]
  BOLND125_C01P018210.1_BOLND125_V1 [CAN7070915.1]
  BOLND125_C03P080460.1_BOLND125_V1 [CAN6987060.1]
CBMnc
  BOLND125_C01P058120.1_BOLND125_V1 [CAN7074906.1]
  BOLND125_C02P055130.1_BOLND125_V1 [CAN7001471.1]
  BOLND125_C05P031640.1_BOLND125_V1 [CAN7044670.1]
  BOLND125_C07P014900.1_BOLND125_V1 [CAN7077472.1]
  BOLND125_C07P014710.1_BOLND125_V1 [CAN7077453.1]
  BOLND125_C09P040710.1_BOLND125_V1 [CAN7030096.1]
  BOLND125_C03P073570.1_BOLND125_V1 [CAN6985689.1]
  BOLND125_C05P030310.1_BOLND125_V1 [CAN7044404.1]
  BOLND125_C06P016880.1_BOLND125_V1 [CAN7084323.1]
  BOLND125_C01P039250.1_BOLND125_V1 [CAN7073019.1]
  BOLND125_C02P028980.1_BOLND125_V1 [CAN6996241.1]
  BOLND125_C02P067600.1_BOLND125_V1 [CAN7003743.1]
  BOLND125_C03P075030.1_BOLND125_V1 [CAN6985981.1]
  BOLND125_C07P025730.1_BOLND125_V1 [CAN7078555.1]
  BOLND125_C05P030340.1_BOLND125_V1 [CAN7044410.1]
  BOLND125_C02P032170.1_BOLND125_V1 [CAN6996879.1]
  BOLND125_C06P011900.1_BOLND125_V1 [CAN7083825.1]
  BOLND125_C07P015080.1_BOLND125_V1 [CAN7077490.1]
  BOLND125_C06P048630.1_BOLND125_V1 [CAN7087498.1]
  BOLND125_C05P055110.1_BOLND125_V1 [CAN7048659.1]
  BOLND125_C07P014960.1_BOLND125_V1 [CAN7077478.1]
  BOLND125_C07P014920.1_BOLND125_V1 [CAN7077474.1]
  BOLND125_C06P027640.1_BOLND125_V1 [CAN7085399.1]
  BOLND125_C07P046050.1_BOLND125_V1 [CAN7080587.1]
  BOLND125_C06P020300.1_BOLND125_V1 [CAN7084665.1]
  BOLND125_C05P005990.1_BOLND125_V1 [CAN7039540.1]
  BOLND125_C09P055770.1_BOLND125_V1 [CAN7033108.1]
  BOLND125_C07P015210.1_BOLND125_V1 [CAN7077503.1]
  BOLND125_C07P042190.1_BOLND125_V1 [CAN7080201.1]
  BOLND125_C05P060680.1_BOLND125_V1 [CAN7049773.1]
  BOLND125_C05P060750.1_BOLND125_V1 [CAN7049787.1]
  BOLND125_C02P070610.1_BOLND125_V1 [CAN7004044.1]
  BOLND125_C09P040720.1_BOLND125_V1 [CAN7030098.1]
  BOLND125_C07P014890.1_BOLND125_V1 [CAN7077471.1]
  BOLND125_C03P093600.1_BOLND125_V1 [CAN6989688.1]
  BOLND125_C07P041950.1_BOLND125_V1 [CAN7080177.1]
  BOLND125_C03P093610.1_BOLND125_V1 [CAN6989690.1]
  BOLND125_C05P030330.1_BOLND125_V1 [CAN7044408.1]
  BOLND125_C05P040560.1_BOLND125_V1 [CAN7046454.1]
  BOLND125_C09P077230.1_BOLND125_V1 [CAN7037003.1]
CBMnc+CBM22+CBM22+GH10
  BOLND125_C09P023780.1_BOLND125_V1 [CAN7027559.1]
CBMnc+CBM22+GH10
  BOLND125_C09P040560.1_BOLND125_V1 [CAN7030066.1]
CBMnc+CBMnc
  BOLND125_C07P065990.1_BOLND125_V1 [CAN7082581.1]
  BOLND125_C05P029500.1_BOLND125_V1 [CAN7044242.1]
  BOLND125_C03P068040.1_BOLND125_V1 [CAN6984583.1]
  BOLND125_C07P014860.1_BOLND125_V1 (fragment) [CAN7077468.1]
CBMnc+GH10
  BOLND125_C03P074640.1_BOLND125_V1 [CAN6985903.1]
  BOLND125_C03P086550.1_BOLND125_V1 [CAN6988277.1]